L-serine biosynthesis in Intestinirhabdus alba

Class: Amino-acid biosynthesis. Proteins placed by automatic annotation (unreviewed entries).

Sub-pathway: L-serine from 3-phospho-D-glycerate
Step 1 of 3: phosphoglycerate dehydrogenase (EC 1.1.1.95); 2-oxoglutarate reductase (EC 1.1.1.399). Genes: serA (GJV78_02865, A0A6L6IKI8)
  (2R)-3-phosphoglycerate + NAD(+) = 3-phosphooxypyruvate + NADH + H(+) [RHEA:12641]
  (R)-2-hydroxyglutarate + NAD(+) = 2-oxoglutarate + NADH + H(+) [RHEA:49612]
Step 2 of 3: phosphoserine transaminase (EC 2.6.1.52). Genes: serC (GJV78_10890, A0A6L6ILZ3)
  O-phospho-L-serine + 2-oxoglutarate = 3-phosphooxypyruvate + L-glutamate [RHEA:14329]
  4-(phosphooxy)-L-threonine + 2-oxoglutarate = (R)-3-hydroxy-2-oxo-4-phosphooxybutanoate + L-glutamate [RHEA:16573]
Step 3 of 3: phosphoserine phosphatase (EC 3.1.3.3). Genes: GJV78_01845 (A0A6L6IIV2)
  O-phospho-D-serine + H2O = D-serine + phosphate [RHEA:24873]
  O-phospho-L-serine + H2O = L-serine + phosphate [RHEA:21208]
